Organism: Arabidopsis lyrata
Source: PlantRegMap
Method: promoter scan with the factor's binding motif, no further support

Genes with the motif in their promoter (1014):
311407, 311482, 312551, 313001, 313537, 314419, 314892, 315228, 315293, 315354, 315689, 315769, 315881, 315978, 316004, 316160, 316920, 316923, 317484, 317819, 317863, 318360, 318490, 319073, 319110,
319567, 319696, 320173, 320269, 320377, 320428, 320708, 322062, 322459, 322682, 323132, 323150, 323329, 323436, 323737, 324194, 324343, 324444, 324483, 324760, 324761, 325049, 325389, 325645, 325975,
327097, 327595, 328155, 328837, 329014, 329065, 329150, 330033, 330043, 330340, 330485, 330513, 330701, 331140, 331146, 331721, 331872, 332063, 332502, 333020, 333271, 333410, 334149, 334176, 334500,
334563, 334683, 334713, 334946, 335228, 335467, 335492, 335524, 336019, 337408, 337708, 337888, 338156, 338900, 339396, 339481, 339925, 340150, 341612, 341983, 342057, 342507, 342629, 342794, 343150,
343407, 343514, 343751, 343789, 344448, 344826, 345344, 345628, 346572, 346994, 347079, 347189, 349113, 349416, 349548, 349631, 351139, 352353, 352812, 353505, 353787, 354800, 354856, 355133, 355547,
356158, 356188, 356189, 356260, 356702, 356742, 357572, 357682, 359313, 359476, 470101, 470102, 470156, 470302, 470401, 470494, 470554, 470588, 470644, 470808, 470987, 471048, 471080, 471244, 471352,
471741, 471753, 471824, 471827, 471852, 471917, 471935, 471937, 471979, 472154, 472155, 472167, 472171, 472249, 472290, 472310, 472395, 472583, 472595, 472790, 472988, 473025, 473050, 473072, 473232,
473263, 473286, 473329, 473540, 473574, 473605, 473823, 473897, 474214, 474228, 474357, 474478, 474531, 474678, 474752, 474815, 474829, 474855, 474875, 474900, 475030, 475070, 475105, 475127, 475227,
475243, 475244, 475253, 475260, 475277, 475282, 475449, 475492, 475527, 475589, 475729, 475781, 475805, 475817, 475906, 476017, 476066, 476150, 476385, 476408, 476499, 476515, 476540, 476612, 476684,
476701, 476789, 476809, 476826, 476839, 476907, 477117, 477176, 477194, 477295, 477403, 477404, 477436, 477469, 477567, 477706, 477786, 477806, 477819, 477820, 477888, 478122, 478124, 478301, 478310,
478314, 478326, 478446, 478469, 478632, 478718, 478733, 478737, 478759, 478855, 478899, 479012, 479158, 479171, 479191, 479220, 479237, 479334, 479354, 479371, 479391, 479408, 479487, 479490, 479525,
479573, 479599, 479603, 479606, 479629, 479638, 479651, 479668, 479715, 479786, 479793, 479964, 479992, 480044, 480522, 480621, 480740, 480902, 480909, 480957, 481108, 481172, 481267, 481323, 481375,
481390, 481400, 481405, 481471, 481505, 481569, 481639, 481708, 481718, 481835, 481852, 481927, 481932, 482029, 482061, 482106, 482126, 482268, 482294, 482315, 482406, 482407, 482470, 482609, 482625,
482684, 482699, 482988, 483096, 483156, 483184, 483226, 483392, 483401, 483445, 483451, 483453, 483474, 483527, 483568, 483782, 483787, 483845, 483871, 483964, 484097, 484214, 484227, 484228, 484365,
484396, 484397, 484577, 484709, 484866, 484888, 485090, 485094, 485118, 485150, 485191, 485285, 485419, 485496, 485497, 485503, 485602, 485604, 485612, 485641, 485693, 485723, 485854, 485868, 486104,
486134, 486142, 486143, 486227, 486231, 486315, 486380, 486402, 486462, 486477, 486481, 486525, 486596, 486808, 486975, 487088, 487303, 487407, 487416, 487429, 487431, 487587, 487697, 487721, 487733,
488124, 488154, 488216, 488330, 488338, 488346, 488442, 488450, 488460, 488583, 488600, 488617, 488848, 488918, 488920, 489031, 489094, 489123, 489258, 489279, 489360, 489376, 489433, 489558, 489677,
489866, 489946, 490018, 490026, 490180, 490257, 490411, 490419, 490463, 490668, 490803, 490876, 490888, 490927, 490928, 491031, 491071, 491087, 491088, 491095, 491154, 491165, 491167, 491180, 491244,
491296, 491320, 491433, 491487, 491505, 491547, 491573, 491601, 491676, 491683, 491794, 491869, 492004, 492076, 492147, 492441, 492480, 492522, 492527, 492718, 492783, 492798, 492908, 492909, 492977,
493070, 493082, 493118, 493293, 493493, 493562, 493576, 493584, 493744, 493813, 493820, 493847, 493874, 494179, 494186, 494215, 494298, 494322, 494325, 494344, 494356, 494429, 494484, 494587, 494600,
494675, 494707, 495040, 495179, 495199, 495315, 495581, 495620, 495680, 495771, 495977, 496013, 496037, 496094, 496189, 496205, 496278, 496298, 496408, 496456, 496464, 496549, 496695, 496707, 496841,
496862, 496910, 497005, 497027, 497125, 497133, 497154, 497243, 497264, 497270, 497387, 497411, 887546, 887552, 887595, 887827, 887835, 888175, 889155, 890173, 890234, 890357, 890395, 890398, 891008,
891049, 891181, 891273, 891309, 891369, 891475, 891774, 891979, 892272, 892543, 892670, 892851, 892951, 893283, 893505, 893605, 894258, 894335, 894445, 895014, 895098, 895136, 895204, 895660, 895844,
895867, 896182, 896262, 896265, 896627, 896802, 896806, 896948, 897135, 897179, 898156, 898261, 898689, 898756, 899080, 899272, 899647, 900187, 900188, 900438, 900451, 900464, 900883, 900951, 901133,
901342, 901375, 901726, 901770, 901916, 901939, 903098, 903108, 903316, 903317, 904726, 905006, 905070, 905600, 905826, 905912, 906054, 906811, 907017, 907025, 907221, 907410, 907487, 907494, 907745,
907781, 907841, 907919, 907989, 907996, 908241, 908588, 908905, 908972, 909539, 909562, 909584, 909883, 910140, 910315, 910406, 910534, 910785, 911165, 911192, 911478, 911831, 911862, 911863, 911866,
911870, 911872, 911875, 911905, 911906, 912174, 912175, 912300, 913003, 913090, 913868, 913903, 914009, 914416, 914555, 915136, 915355, 915377, 915660, 915783, 915863, 915903, 915917, 915964, 916067,
916304, 916656, 916778, 916831, 916924, 916927, 916994, 917192, 917464, 917467, 918621, 918628, 918657, 918672, 918702, 918705, 918722, 919034, 919306, 919473, 919517, 920027, 920119, 920128, 920165,
920317, 920650, 920718, 920798, 921027, 921142, 921175, 921191, 921319, 921363, 921480, 921679, 921873, 921882, 922027, 922061, 922068, 922221, 922276, 922353, 922444, 922615, 922616, 922624, 922626,
922711, 922868, 923070, 923072, 923155, 923157, 923241, 923242, 923281, 923385, 923448, 923458, 923526, 923548, 923609, 923649, 923668, 923687, 923702, 924009, 924257, 924260, 924669, 924774, 924783,
925041, 925042, 925084, 925309, 925354, 925613, 925774, 925831, 925842, 925873, 925909, 925969, 926050, 926144, 926295, 926547, 926633, 926634, 927054, 927326, 927328, 927461, 927538, 927555, 927559,
927560, 927561, 927681, 927688, 927706, 927786, 927797, 927861, 927996, 928133, 928299, 928304, 928320, 928392, 928483, 928617, 928663, 928709, 928725, 928793, 928844, 928978, 929022, 929072, 929108,
929230, 929321, 929484, 929535, 929762, 929853, 929871, 929939, 930144, 930258, 930286, 930294, 930314, 930393, 930584, 930748, 930776, 930821, 930849, 931052, 931224, 931277, 931293, 931295, 931296,
931379, 931532, 931690, 931867, 931954, 932042, 932085, 932548, 932553, 932560, 932575, 932653, 932658, 932660, 932709, 932873, 933067, 933309, 933318, 933351, 933422, 933554, 933559, 933676, 933689,
933824, 933856, 933887, 933989, 934063, 934108, 934121, 934247, 934248, 934302, 934307, 934591, 934828, 934938, 935008, 935009, 935131, 935133, 935148, 935175, 935612, 935755, 935858, 935950, 935990,
936065, 936169, 936365, 936421, 936455, 936540, 936544, 936602, 936699, 936884, 936905, 937058, 937199, 937202, 937382, 937718, 937728, 937735, 937864, 938089, 938116, 938134, 938213, 938272, 938313,
938484, 938486, 938506, 938553, 938624, 938625, 938703, 938716, 938718, 938721, 938734, 938735, 938783, 938950, 938970, 939011, 939095, 939123, 939225, 939486, 939584, 939687, 939745, 939865, 940096,
940170, 940370, 940383, 940693, 940783, 941020, 941061, 941270, 941476, 942071, 942073, 942438, 942705, 942971, 942978, 943050, 943165, 943255, 943525, 943526, 943572, 943753, 943755, 943833, 943871,
944007, 944034, 944820, 944869, 945103, 945247, 945307, 945946, 946167, 946213, 946268, 946375, 946464, 946685, 946804, 946935, 947132, 947157, 947235, 947275, 947329, 947340, 947657, 947710, 947758,
948270, 948427, 948530, 948538, 948689, 948855, 948858, 948899, 948913, 948939, 948990, 949018, 949060, 949153, 949658, 949956, 950201, 950304, 950353, 950456, 950476, 950510, 950603, 950610, 950731,
950896, 951114, 951337, 951412, 951486, 951522, 951543, 951610, 952001, 952131, 952200, 952278, 952419, 952422

Regulon: 485833 targets
